Clusters of the STRING functional association network
Organism: Aquidulcibacter paucihalophilus

Transglycosylase, and SPOR domain: GCA_002105465_00849; GCA_002105465_01777; GCA_002105465_01990; GCA_002105465_02196; GCA_002105465_02586; GCA_002105465_03499
Mixed, incl. Cell morphogenesis, and Cell cycle protein: GCA_002105465_00733; GCA_002105465_00734; GCA_002105465_00735; GCA_002105465_00736; GCA_002105465_00737
Lytic transglycosylase activity, and dTDP metabolic process: GCA_002105465_02317; GCA_002105465_02611; GCA_002105465_02612; GCA_002105465_02614; GCA_002105465_02616
Mixed, incl. Spermine catabolic process, and Acetyltransferase (GNAT) domain: GCA_002105465_00461; GCA_002105465_00462; GCA_002105465_00465; GCA_002105465_00467; GCA_002105465_00468; GCA_002105465_00469; GCA_002105465_01099
Mixed, incl. Peptidase family M3, and tryptophan-tRNA ligase activity: GCA_002105465_01333; GCA_002105465_01334; GCA_002105465_01902; GCA_002105465_02673; GCA_002105465_03244; GCA_002105465_03245
Mixed, incl. Nucleoside monophosphate biosynthetic process, and Tetrahydrofolate metabolic process: GCA_002105465_00349; GCA_002105465_00350; GCA_002105465_00457; GCA_002105465_00471; GCA_002105465_00499; GCA_002105465_00516; GCA_002105465_00579; GCA_002105465_00606; GCA_002105465_00607; GCA_002105465_00861; GCA_002105465_00862; GCA_002105465_00887; GCA_002105465_00997; GCA_002105465_01070; GCA_002105465_01113; GCA_002105465_01118; GCA_002105465_01147; GCA_002105465_01372; GCA_002105465_01380; GCA_002105465_01396; GCA_002105465_01552; GCA_002105465_01601; GCA_002105465_01677; GCA_002105465_01975; GCA_002105465_02014; GCA_002105465_02037; GCA_002105465_02216; GCA_002105465_02242; GCA_002105465_02331; GCA_002105465_02389; GCA_002105465_02399; GCA_002105465_02400; GCA_002105465_02429; GCA_002105465_02490; GCA_002105465_02492; GCA_002105465_02576; GCA_002105465_02601; GCA_002105465_02635; GCA_002105465_02711; GCA_002105465_02712; GCA_002105465_02714; GCA_002105465_02715; GCA_002105465_02814; GCA_002105465_02815; GCA_002105465_02839; GCA_002105465_02864; GCA_002105465_03126; GCA_002105465_03127; GCA_002105465_03132; GCA_002105465_03143; GCA_002105465_03144; GCA_002105465_03148; GCA_002105465_03295; GCA_002105465_03369; GCA_002105465_03380; GCA_002105465_03464; GCA_002105465_03500; GCA_002105465_03505
Ribonucleoside monophosphate biosynthetic process, and Glycine metabolic process: GCA_002105465_00471; GCA_002105465_00499; GCA_002105465_00516; GCA_002105465_00579; GCA_002105465_00606; GCA_002105465_00607; GCA_002105465_00861; GCA_002105465_00862; GCA_002105465_00997; GCA_002105465_01070; GCA_002105465_01147; GCA_002105465_01372; GCA_002105465_01380; GCA_002105465_01396; GCA_002105465_01601; GCA_002105465_01677; GCA_002105465_02014; GCA_002105465_02037; GCA_002105465_02331; GCA_002105465_02389; GCA_002105465_02490; GCA_002105465_02492; GCA_002105465_02576; GCA_002105465_02711; GCA_002105465_02712; GCA_002105465_02714; GCA_002105465_02715; GCA_002105465_02814; GCA_002105465_02815; GCA_002105465_02839; GCA_002105465_03126; GCA_002105465_03127; GCA_002105465_03148; GCA_002105465_03369; GCA_002105465_03464; GCA_002105465_03500; GCA_002105465_03505
Ribonucleoside monophosphate biosynthetic process: GCA_002105465_00471; GCA_002105465_00499; GCA_002105465_00516; GCA_002105465_00606; GCA_002105465_00607; GCA_002105465_00861; GCA_002105465_00862; GCA_002105465_01147; GCA_002105465_01372; GCA_002105465_01380; GCA_002105465_01396; GCA_002105465_01677; GCA_002105465_02014; GCA_002105465_02331; GCA_002105465_02389; GCA_002105465_02490; GCA_002105465_02492; GCA_002105465_02814; GCA_002105465_02815; GCA_002105465_03126; GCA_002105465_03127; GCA_002105465_03369; GCA_002105465_03464; GCA_002105465_03500; GCA_002105465_03505
Purine nucleoside monophosphate biosynthetic process: GCA_002105465_00471; GCA_002105465_00499; GCA_002105465_00516; GCA_002105465_00606; GCA_002105465_00607; GCA_002105465_01147; GCA_002105465_01380; GCA_002105465_01677; GCA_002105465_02014; GCA_002105465_02331; GCA_002105465_02492; GCA_002105465_02814; GCA_002105465_02815; GCA_002105465_03126; GCA_002105465_03127; GCA_002105465_03500; GCA_002105465_03505
De novo IMP biosynthetic process: GCA_002105465_00499; GCA_002105465_00606; GCA_002105465_00607; GCA_002105465_01147; GCA_002105465_01380; GCA_002105465_01677; GCA_002105465_02331; GCA_002105465_02492; GCA_002105465_02814; GCA_002105465_02815; GCA_002105465_03126; GCA_002105465_03127
De novo IMP biosynthetic process: GCA_002105465_00499; GCA_002105465_01147; GCA_002105465_02331; GCA_002105465_02814; GCA_002105465_02815
GMP biosynthesis, and Purine nucleotide salvage: GCA_002105465_00471; GCA_002105465_00516; GCA_002105465_02014; GCA_002105465_03500; GCA_002105465_03505
Pyrimidine biosynthesis: GCA_002105465_00861; GCA_002105465_00862; GCA_002105465_01372; GCA_002105465_01396; GCA_002105465_02389; GCA_002105465_02490; GCA_002105465_03464
Glycine metabolic process, and One-carbon metabolism: GCA_002105465_00579; GCA_002105465_00997; GCA_002105465_01070; GCA_002105465_01601; GCA_002105465_02037; GCA_002105465_02576; GCA_002105465_02711; GCA_002105465_02712; GCA_002105465_02714; GCA_002105465_02715; GCA_002105465_02839; GCA_002105465_03148
Glycine metabolic process: GCA_002105465_02576; GCA_002105465_02711; GCA_002105465_02712; GCA_002105465_02714; GCA_002105465_02715
